# Protein processing in endoplasmic reticulum - Sulfurimonas diazotrophicus
KEGG pathway sdiz04141
Organism: Sulfurimonas diazotrophicus (Prokaryotes > Bacteria > Campylobacterota > Sulfurimonas)
Projected from a reference pathway through KEGG orthologs, so not all of it need apply to this organism.
Only part of this genome's gene assignments is listed here.
Class: Genetic Information Processing > Folding, sorting and degradation

Genes:
  htpG (WCY31_05370): molecular chaperone HtpG [K04079]
